Organism: Oriolus oriolus. Proteins placed by automatic annotation (unreviewed entries).

Member: 4-hydroxybenzoate polyprenyltransferase (EC 2.5.1.39). Genes: Ubiad1 (ORIORI_R08676, A0A7L1PXU2)
  all-trans-decaprenyl diphosphate + 4-hydroxybenzoate = 4-hydroxy-3-(all-trans-decaprenyl)benzoate + diphosphate [RHEA:44564]
  menadiol + (2E,6E,10E)-geranylgeranyl diphosphate = menaquinol-4 + diphosphate [RHEA:74083]
Other members. Genes: Coq9 (ORIORI_R14412, A0A7L1PE49), Coq8a (ORIORI_R01158, A0A7L1PWW3)

Pathway: ubiquinone biosynthesis (cofactor biosynthesis) in Oriolus oriolus.
